MapMan bin: Solute transport > carrier-mediated transport > MFS superfamily > anion transporter (Fabaceae-N70)
Species: Petunia axillaris
Database: MapMan bin assignment (PLAZA 5.0)
Identifier: 24.2.2.16
Parent bin: Solute transport > carrier-mediated transport > MFS superfamily

Genes assigned to this bin (23):
Peaxi162Scf00009g00519, Peaxi162Scf00009g00526, Peaxi162Scf00016g00067, Peaxi162Scf00042g02616, Peaxi162Scf00056g00132, Peaxi162Scf00086g00125, Peaxi162Scf00088g00049, Peaxi162Scf00089g00236, Peaxi162Scf00145g00033, Peaxi162Scf00145g00061, Peaxi162Scf00145g00081, Peaxi162Scf00157g01313, Peaxi162Scf00176g00161, Peaxi162Scf00311g00133, Peaxi162Scf00311g01311, Peaxi162Scf00331g00086, Peaxi162Scf00332g00222, Peaxi162Scf00362g00832, Peaxi162Scf00390g00527, Peaxi162Scf00420g00555, Peaxi162Scf00722g00043, Peaxi162Scf00722g00044, Peaxi162Scf00907g00120
